EMBL GEMs Kosmotoga olearia TBF 19 5 1: Nucleotides and nucleic acids
Organism: Kosmotoga olearia TBF 19 5 1
7 reactions and 3 genes.
The model file names no subsystems; reactions are grouped by the subsystem or pathway that their identifiers have in BiGG, VMH, KEGG or MetaCyc, so a group may be only a fragment of its pathway.

1. 3  nucleotidase  3  AMP (3NUCLE1), EC 3.1.3.6
   H2O + 3'-AMP → Adenosine + Phosphate  (cytosol)
   Genes: WP_015868473.1

2. 3  nucleotidase  3  UMP (3NUCLE2), EC 3.1.3.6
   H2O + 3'-UMP → Phosphate + Uridine  (cytosol)
   Genes: WP_015868473.1

3. 3  nucleotidase  3  cMP (3NUCLE3), EC 3.1.3.6
   H2O + 3'-cmp → Cytidine + Phosphate  (cytosol)
   Genes: WP_015868473.1

4. 3  nucleotidase  guanosine 3  phosphate (3NUCLE4), EC 3.1.3.6
   H2O + 3'-GMP → Guanosine + Phosphate  (cytosol)
   Genes: WP_015868473.1

5. Deoxycytidine kinase (ADADir), EC 2.7.1.145, 2.7.1.213, 2.7.1.74
   ATP + Deoxycytidine → ADP + DCMP + H+  (cytosol)
   Genes: WP_012744816.1

6. Deoxyinosine kinase (DINSK)
   ATP + Deoxyinosine → ADP + DIMP  (cytosol)
   Genes: WP_015868999.1

7. Uricase (URIC), EC 1.7.3.3
   2 H2O + O2 + Urate → Allantoin + CO2 + Hydrogen peroxide  (cytosol)